Organism: Eutrema salsugineum. Proteins placed by automatic annotation (unreviewed entries).

Member: UDP-glucose 4-epimerase (EC 5.1.3.2). Genes: EUTSA_v10008065mg (V4KCX2), EUTSA_v10023564mg (V4KNJ6), EUTSA_v10023559mg (V4KNZ5), EUTSA_v10028777mg (V4LF61), EUTSA_v10025610mg (V4P5Z7)
  UDP-alpha-D-glucose = UDP-alpha-D-galactose [RHEA:22168]

Pathway: galactose metabolism (carbohydrate metabolism) in Eutrema salsugineum.
